MapMan bin: External stimuli response > salinity > SOS (Salt Overly Sensitive) signalling pathway
Species: Magnolia biondii
Database: MapMan bin assignment (PLAZA 5.0)
Identifier: 26.6.1
Parent bin: External stimuli response > salinity
Child terms with annotated genes: External stimuli response > salinity > SOS (Salt Overly Sensitive) signalling pathway > SOS3-SOS2 signalling (2); External stimuli response > salinity > SOS (Salt Overly Sensitive) signalling pathway > sodium:proton antiporter (SOS1) (2); External stimuli response > salinity > SOS (Salt Overly Sensitive) signalling pathway > pyridoxal kinase (SOS4/SNO1) (1); External stimuli response > salinity > SOS (Salt Overly Sensitive) signalling pathway > regulatory factor (SOS5) (1)

External stimuli response > salinity > SOS (Salt Overly Sensitive) signalling pathway > SOS3-SOS2 signalling (2):
MBI07_g39843_MAGBIO, MBI04_g34132_MAGBIO

External stimuli response > salinity > SOS (Salt Overly Sensitive) signalling pathway > sodium:proton antiporter (SOS1) (2):
MBI13_g17879_MAGBIO, MBI13_g26466_MAGBIO

External stimuli response > salinity > SOS (Salt Overly Sensitive) signalling pathway > pyridoxal kinase (SOS4/SNO1) (1):
MBI16_g05922_MAGBIO

External stimuli response > salinity > SOS (Salt Overly Sensitive) signalling pathway > regulatory factor (SOS5) (1):
- MBI05_g22049_MAGBIO
